Organism: Kovacikia minuta CCNUW1, genome GCF_020091585.1 (Cyanobacteriota); 10 of 27 orthologous groups of one pathway present.

- FimT, Type IV pilus assembly protein FimT or FimU (COG4970): K9N68_RS22775 (WP_224340613.1, 201 aa)
- GspE, Type II secretion system/type IV pilus assembly ATPase GspE/PulE/PilB (COG2804): K9N68_RS07115 (WP_224343751.1, 342 aa), K9N68_RS27390 (WP_224341402.1, 665 aa), K9N68_RS33210 (WP_224342385.1, 454 aa)
- GspF, Type II secretion system/type IV pilus membrane platform protein GspF/PulF/PilC (COG1459): K9N68_RS27400 (WP_224341404.1, 407 aa), K9N68_RS32205 (WP_224342220.1, 311 aa)
- GspL, Type II secretion system/type IV pilus alignment protein GspL/PulL/PilM (COG4972): K9N68_RS06910 (WP_224343714.1, 372 aa)
- GspM, Type II secretion system/type IV pilus alignment protein GspM/PulM/PilN (COG3166): K9N68_RS06915 (WP_224343715.1, 277 aa)
- GspO, Type II secretion system/type IV prepilin peptidase GspO/PulO/PilD (COG2165): K9N68_RS22785 (WP_224340615.1, 258 aa), K9N68_RS27475 (WP_224341417.1, 186 aa)
- ComE, Type II secretion system/DNA uptake membrane channel ComE/HofQ (COG4796): K9N68_RS06925 (WP_224343717.1, 768 aa)
- PilF, Type IV pilus assembly pilotin PilF, contains TPR repeats (COG3063): K9N68_RS11475 (WP_224344483.1, 1006 aa), K9N68_RS21290 (WP_224340365.1, 502 aa), K9N68_RS22540 (WP_224340572.1, 760 aa), K9N68_RS23920 (WP_224340809.1, 760 aa), K9N68_RS41250 (WP_224345104.1, 211 aa)
- PilT, Type IV pilus retraction ATPase PilT/PilU (COG2805): K9N68_RS11295 (WP_224344455.1, 399 aa), K9N68_RS11370 (WP_224344465.1, 497 aa), K9N68_RS20525 (WP_224340225.1, 463 aa), K9N68_RS27395 (WP_224341403.1, 371 aa)
- PilW, Type IV pilus minor pilin/pseudopilin PilW (COG4966): K9N68_RS22780 (WP_224340614.1, 369 aa)
Not found in this genome: EpsS (COG6003), GspC (COG3031), GspD (COG1450), GspN (COG6001), GspO (COG1989), GspS (COG6002), PulJ (COG4795), PilO (COG3167), FimV (COG3170), PilA (COG4969), PilE (COG4968), PilJ (COG6004), PilV (COG4967), PilX (COG4726), PilY1 (COG3419), PilX2 (COG6006), PilY2 (COG6005)

Pathway or system: Type II secretion/Type IV pili.
